Hydrogen sulfide biosynthesis in Polyangium fumosum

Class: Sulfur metabolism. Proteins placed by automatic annotation (unreviewed entries).

Sub-pathway: sulfite from sulfate
Step 1 of 3: sulfate adenylyltransferase (EC 2.7.7.4). Genes: cysD (E8A74_03305, A0A4V5PNL3)
  sulfate + ATP + H(+) = adenosine 5'-phosphosulfate + diphosphate [RHEA:18133]
Step 1 of 3: sulfate adenylyltransferase (EC 2.7.7.4); adenylyl-sulfate kinase (EC 2.7.1.25). Genes: cysN (E8A74_03300, A0A4U1JJA2)
  sulfate + ATP + H(+) = adenosine 5'-phosphosulfate + diphosphate [RHEA:18133]
  adenosine 5'-phosphosulfate + ATP = 3'-phosphoadenylyl sulfate + ADP + H(+) [RHEA:24152]
Step 2 of 3: adenylyl-sulfate kinase (EC 2.7.1.25). Genes: cysC (E8A74_37015, A0A4U1IYL6)
  adenosine 5'-phosphosulfate + ATP = 3'-phosphoadenylyl sulfate + ADP + H(+) [RHEA:24152]
